beta-Alanine metabolism in Lodderomyces elongisporus (strain ATCC 11503 / CBS 2605 / JCM 1781 / NBRC 1676 / NRRL YB-4239)
Subsystem of Path2Models BMID000000140951, a genome-scale metabolic model of Lodderomyces elongisporus (strain ATCC 11503 / CBS 2605 / JCM 1781 / NBRC 1676 / NRRL YB-4239). It holds 12 reactions and 16 genes.
The model assigns no subsystems; reactions are grouped by the KEGG pathway of their KEGG reaction, so a group may be only a fragment of its pathway. Arrows are two-way because the pipeline did not curate directions.

1. 4-aminobutanal:NAD+ 1-oxidoreductase, EC 1.2.1.-, 1.2.1.19, 1.2.1.3
   H2O + 4-ammoniobutanal + NAD(+) <-> 2 H(+) + NADH(2-) + 4-aminobutanoate  (intracellular)
   Genes: LELG_01092 or LELG_01093 or LELG_01444 or LELG_05045
   KEGG R02549

2. 3-Oxopropanoate:NAD+ oxidoreductase (decarboxylating, CoA-acetylating), EC 1.2.1.-, 1.2.1.18, 1.2.1.27
   CoA + 3-oxopropanoate + NAD(+) <-> NADH(2-) + CO(2) + acetyl-CoA(4-)  (intracellular)
   Genes: LELG_05618
   KEGG R00705

3. 3-Oxopropanoate:NADP+ oxidoreductase (decarboxylating, CoA-acetylating), EC 1.2.1.-, 1.2.1.18
   CO(2) + acetyl-CoA(4-) + NADPH <-> CoA + 3-oxopropanoate + NADP(+)  (intracellular)
   Genes: LELG_05618
   KEGG R00706

4. beta-alanine:2-oxoglutarate aminotransferase, EC 2.6.1.19, 2.6.1.55
   3-oxopropanoate + L-glutamate <-> beta-alanine zwitterion + 2-oxoglutarate  (intracellular)
   Genes: LELG_01027 or LELG_01273
   KEGG R00908

5. (R)-Pantoate:beta-alanine ligase (AMP-forming), EC 6.3.2.1
   H(+) + diphosphate(3-) + AMP + (R)-pantothenate <-> beta-alanine zwitterion + ATP + (R)-pantoate  (intracellular)
   Genes: LELG_00115
   KEGG R02473

6. L-aspartate 1-carboxy-lyase (beta-alanine-forming), EC 4.1.1.11, 4.1.1.15
   H(+) + L-aspartate(1-) <-> CO(2) + beta-alanine zwitterion  (intracellular)
   Genes: LELG_00357 or LELG_02173
   KEGG R00489

7. 3-aminopropanal:NAD+ oxidoreductase, EC 1.2.1.-, 1.2.1.19, 1.2.1.3, 1.2.1.5, 1.2.1.8
   H2O + 3-ammoniopropanal + NAD(+) <-> 2 H(+) + NADH(2-) + beta-alanine zwitterion  (intracellular)
   Genes: LELG_01092 or LELG_01093 or LELG_01444 or LELG_05045 or LELG_03249
   KEGG R00904

8. L-Alanine:3-oxopropanoate aminotransferase, EC 2.6.1.18
   3-oxopropanoate + L-alanine zwitterion <-> beta-alanine zwitterion + pyruvate  (intracellular)
   Genes: LELG_01027 or LELG_01273
   KEGG R00907

9. S-adenosylmethioninamine:spermidine 3-aminopropyltransferase, EC 2.5.1.16, 2.5.1.22
   H(+) + 5'-S-methyl-5'-thioadenosine + spermine(4+) <-> spermidine(3+) + S-adenosylmethioninaminium  (intracellular)
   Genes: LELG_02419
   KEGG R02869

10. Propanoyl-CoA:(acceptor) 2,3-oxidoreductase, EC 1.3.8.7, 1.3.99.3
   H(+) + propionyl-CoA(4-) + FAD <-> H(+) + FADH2 + acryloyl-CoA(4-)  (intracellular)
   Genes: LELG_05342
   KEGG R00924

11. R03158, EC 3.1.2.4
   H(+) + CoA + 3-hydroxypropanoate <-> 3-hydroxypropanoyl-CoA(4-) + H2O  (intracellular)
   Genes: LELG_01545
   KEGG R03158

12. primary-amine oxidase, EC 1.4.3.21, 1.4.3.22, 1.4.3.6
   H2O + propane-1,3-diamine + dioxygen <-> NH4(+) + hydrogen peroxide + 3-ammoniopropanal  (intracellular)
   Genes: LELG_01290 or LELG_01912
   KEGG R03139